Glycerol degradation via glycerol kinase pathway in Brenneria salicis ATCC 15712 = DSM 30166

Class: Polyol metabolism. Proteins placed by automatic annotation (unreviewed entries).

Sub-pathway: sn-glycerol 3-phosphate from glycerol
Step 1 of 1: glycerol kinase (EC 2.7.1.30). Genes: glpK (DES54_10927, A0A366I8D8)
  glycerol + ATP = sn-glycerol 3-phosphate + ADP + H(+) [RHEA:21644]

Sub-pathway: glycerone phosphate from sn-glycerol 3-phosphate (anaerobic route)
Step 1 of 1: glycerol-3-phosphate dehydrogenase (EC 1.1.5.3). Genes: glpB (DES54_1129, A0A366I4N2), DES54_11210 (A0A366I6Y1)
  a quinone + sn-glycerol 3-phosphate = dihydroxyacetone phosphate + a quinol [RHEA:18977]
